EMBL GEMs Herbaspirillum hiltneri N3: Pyruvate metabolism
Organism: Herbaspirillum hiltneri N3
9 reactions and 14 genes.
The model file names no subsystems; reactions are grouped by the subsystem or pathway that their identifiers have in BiGG, VMH, KEGG or MetaCyc, so a group may be only a fragment of its pathway.

1. Acetate kinase, EC 2.7.2.15
   Acetate + ATP <=> Acetyl phosphate + ADP  (cytosol)
   Genes: WP_053197715.1 or WP_053198060.1

2. Phosphotransacetylase, EC 2.3.1.8
   Acetyl-CoA + Phosphate <=> Acetyl phosphate + CoA  (cytosol)
   Genes: WP_053198057.1

3. Acetyl-CoA synthetase, EC 6.2.1.1
   Acetate + ATP + CoA => Acetyl-CoA + AMP + Diphosphate  (cytosol)
   Genes: WP_053195783.1 or WP_053197034.1

4. Succinyl-CoA:acetate CoA transferase, EC 2.8.3.18
   Acetate + Succinyl-CoA <=> Acetyl-CoA + Succinate  (cytosol)
   Genes: WP_053196367.1

5. Oxaloacetate decarboxylase, EC 4.1.1.3
   H+ + Oxaloacetate => CO2 + Pyruvate  (cytosol)
   Genes: WP_053200628.1

6. Pyruvate flavodoxin oxidoreductase, EC 1.2.7.-, 1.2.7.1
   CoA + H+ + Pyruvate + Flavodoxin (oxidized) - obsolete => Acetyl-CoA + CO2 + Flavodoxin (reduced) - obsolete  (cytosol)
   Genes: (WP_016835606.1 and WP_053198877.1) or (WP_053197739.1 and WP_053198877.1)

7. Pyruvate decarboxylase, EC 4.1.1.1
   H+ + Pyruvate => Acetaldehyde + CO2  (cytosol)
   Genes: WP_053199023.1

8. Alcohol dehydrogenase  reverse rxn  acetaldehyde   ethanol, EC 1.1.1.71
   Acetaldehyde + H+ + NADH => Ethanol + NAD+  (cytosol)
   Genes: WP_053198044.1

9. Alcohol dehydrogenase (ethanol), EC 1.1.1.71
   Ethanol + NAD+ <=> Acetaldehyde + H+ + NADH  (cytosol)
   Genes: WP_029363022.1 or WP_053198044.1 or WP_053200827.1

Genes: WP_053197715.1, WP_053198060.1, WP_053195783.1, WP_053197034.1, WP_053198044.1, WP_029363022.1, WP_053200827.1, WP_053200628.1, WP_016835606.1, WP_053198877.1, WP_053197739.1, WP_053198057.1, WP_053199023.1, WP_053196367.1